# Platelet activation - Rattus norvegicus (rat)
KEGG pathway rno04611
Organism: Rattus norvegicus (rat) (Eukaryotes > Animals > Mammals > Rodents)
Derived from the reference map by orthology, which does not show that the pathway is active here.
Class: Organismal Systems > Immune system

Platelets play a key and beneficial role for primary hemostasis on the disruption of the integrity of vessel wall. Platelet adhesion and activation at sites of vascular wall injury is initiated by adhesion to adhesive macromolecules, such as collagen and von Willebrand factor (vWF), or by soluble platelet agonists, such as ADP, thrombin, and thromboxane A2. Different receptors are stimulated by various agonists, almost converging in increasing intracellular Ca2+ concentration that stimulate platelet shape change and granule secretion and ultimately induce the "inside-out" signaling process leading to activation of the ligand-binding function of integrin alpha IIb beta 3. Binding of alpha IIb beta 3 to its ligands, mainly fibrinogen, mediates platelet adhesion and aggregation and triggers "outside-in" signaling, resulting in platelet spreading, additional granule secretion, stabilization of platelet adhesion and aggregation, and clot retraction.

[Interactions and regulation (reference wiring, genes placed by orthology)]
Thromboxane A2 activates Tbxa2r.
Tbxa2r activates Gna13 and Gnaq.
Gna13 activates Arhgef1/Arhgef12.
Arhgef1/Arhgef12 activates Rhoa/Rhoal1.
Rhoa/Rhoal1 activates Rock1/Rock2.
Rock1/Rock2 activates Dlg5l1 group (Dlg5l1, Ppp1ca, Ppp1cc, Ppp1cb, Ppp1r12a) by phosphorylation.
Dlg5l1 group activates Myl12a/Myl12b by dephosphorylation.
Gnaq activates Plcb1 group (Plcb1, Plcb4, Plcb3, Plcb2).
Plcb1 group activates D-myo-Inositol 1,4,5-trisphosphate and Diacylglycerol.
D-myo-Inositol 1,4,5-trisphosphate activates Itpr1/Itpr2/Itpr3.
Diacylglycerol activates Prkcz/Prkci and Rasgrp1/Rasgrp2.
Rasgrp1/Rasgrp2 activates Rap1a/Rap1b.
Rasgrp1/Rasgrp2 indirectly activates Pla2g4a group (Pla2g4a, Pla2g4e, Pla2g4b, Pla2g4c, Pla2g4d, Pla2g4f).
Rap1a/Rap1b activates Apbb1ip.
Apbb1ip activates Tln1/Tln2.
Tln1/Tln2 activates Itga2b/Itgb3.
Itga2b/Itgb3 activates Gna13.
Itga2b/Itgb3 binds Fga/Fgb/Fgg.
Gna13 activates Src.
Src activates Arhgap35 by phosphorylation.
Src activates Fcgr2al1/134481532 [FCGR2A].
Arhgap35 inhibits Rhoa/Rhoal1.
Fcgr2al1/134481532 [FCGR2A] activates Syk.
Syk activates Plcg2.
Plcg2 activates D-myo-Inositol 1,4,5-trisphosphate and Diacylglycerol.
Pla2g4a group activates Arachidonate.
Prkcz/Prkci activates Rap1a/Rap1b.
F2 activates F2r/F2rl3.
F2r/F2rl3 activates Gna13 and Gnaq.
ATP activates P2rx1.
Stim1 indirectly activates Orai1.
ADP activates P2rx1, P2ry1 and P2ry12.
P2ry1 activates Gnaq.
P2ry12 activates Gnai3/Gnai1/Gnai2.
Gnai3/Gnai1/Gnai2 activates Pik3cg/Pik3r5/Pik3r6.
Gnai3/Gnai1/Gnai2 inhibits Adcy1 group (Adcy1, Adcy2, Adcy3, Adcy4, Adcy5, Adcy6, Adcy7, Adcy8, Adcy9).
Adcy1 group activates 3',5'-Cyclic AMP.
3',5'-Cyclic AMP inhibits Itpr1/Itpr2/Itpr3.
3',5'-Cyclic AMP activates Prkaca/Prkacb.
Prkaca/Prkacb activates Vasp by phosphorylation.
Vasp activates Actg1l1 group (Actg1l1, Actg1, Actb, Potef-ps1).
Actg1l1 group activates Itga2b/Itgb3.
Calcium cation activates Mylk4 group (Mylk4, Mylk2, Mylk, Mylk3) and Rasgrp1/Rasgrp2.
Mylk4 group activates Myl12a/Myl12b by phosphorylation.
Fermt3 activates Itga2b/Itgb3.
Col1a1/Col1a2/Col3a1 activates Gp6 and Itga2/Itgb1.
Gp6 binds Lyn, Fyn and Fcer1g.
Fcer1g binds Syk.
Fcer1g activates Pik3ca group (Pik3ca, Pik3cg, Pik3cd, Pik3cb, Pik3r1, Pik3r2, Pik3r5, Pik3r3, 134484121 [PIK3CA_B_D]).
Pik3ca group indirectly activates the complex of Lcp2 + Btk + Plcg2 and Akt1/Akt2/Akt3.
Akt1/Akt2/Akt3 activates Nos3 by phosphorylation.
Nos3 activates Nitric oxide.
Nitric oxide activates Gucy1a1 group (Gucy1a1, Gucy1a2, Gucy1b1, Gucy1b2).
Gucy1a1 group activates 3',5'-Cyclic GMP.
3',5'-Cyclic GMP activates Prkg1/Prkg2.
Prkg1/Prkg2 activates Mapk13 group (Mapk13, Mapk12, Mapk11, Mapk14).
Mapk13 group activates Mapk1/Mapk3.
Mapk1/Mapk3 indirectly activates Pla2g4a group.
Fyn activates Fcer1g by phosphorylation.
Lyn activates Fcer1g by phosphorylation.
Itga2/Itgb1 activates Pik3ca group.
Prostaglandin I2 activates Ptgir.
Ptgir activates Gnas.
Gnas activates Adcy1 group.
Phosphatidylinositol-3,4,5-trisphosphate activates Rasgrp1/Rasgrp2 and Akt1/Akt2/Akt3.
Adamts13 inhibits Vwf.
Vwf activates the complex of Gp1ba + Gp1bb + Gp9 + Gp5.
The complex of Gp1ba + Gp1bb + Gp9 + Gp5 binds Lyn.
The complex of Gp1ba + Gp1bb + Gp9 + Gp5 activates Pik3ca group.
Ptgs1 activates Prostaglandin H2 and Prostaglandin G2.
Tbxas1 activates Thromboxane A2.

[Genes]
Ptgs1 (24693): prostaglandin G/H synthase 1 precursor [K00509; EC 1.14.99.1]
Mylk4 (100911165): myosin light chain kinase family member 4 [K00907; EC 2.7.11.18]
Mylk2 (117558): myosin light chain kinase 2, skeletal/cardiac muscle [K00907; EC 2.7.11.18]
Mylk (288057): myosin light chain kinase, smooth muscle [K00907; EC 2.7.11.18]
Mylk3 (291926): myosin light chain kinase 3 [K00907; EC 2.7.11.18]
134484121: LOW QUALITY PROTEIN: phosphatidylinositol 4,5-bisphosphate 3-kinase catalytic subunit alpha isoform-like [K00922; EC 2.7.1.153]
Pik3ca (170911): phosphatidylinositol 4,5-bisphosphate 3-kinase catalytic subunit alpha isoform [K00922; EC 2.7.1.153]
Pik3cg (298947): phosphatidylinositol-4,5-bisphosphate 3-kinase catalytic subunit gamma isoform [K00922, K21289; EC 2.7.1.153, 2.7.1.153]
Pik3cd (366508): phosphatidylinositol 4,5-bisphosphate 3-kinase catalytic subunit delta isoform [K00922; EC 2.7.1.153]
Pik3cb (85243): phosphatidylinositol 4,5-bisphosphate 3-kinase catalytic subunit beta isoform [K00922; EC 2.7.1.153]
F2 (29251): prothrombin precursor [K01313; EC 3.4.21.5]
Tbxas1 (24886): thromboxane-A synthase [K01832; EC 5.3.99.5]
Pik3r1 (25513): phosphatidylinositol 3-kinase regulatory subunit alpha [K02649]
Pik3r2 (29741): phosphatidylinositol 3-kinase regulatory subunit beta [K02649]
Pik3r5 (497931): phosphoinositide 3-kinase regulatory subunit 5 [K02649, K21290]
Pik3r3 (60664): phosphatidylinositol 3-kinase regulatory subunit gamma [K02649]
Vwf (116669): von Willebrand factor precursor [K03900]
Fga (361969): fibrinogen alpha chain isoform 1 precursor [K03903]
Fgb (24366): fibrinogen beta chain precursor [K03904]
Fgg (24367): fibrinogen gamma chain precursor [K03905]
F2r (25439): proteinase-activated receptor 1 precursor [K03914]
F2rl3 (116498): proteinase-activated receptor 4 [K04236]
Ptgir (292661): prostacyclin receptor [K04263]
Tbxa2r (24816): thromboxane A2 receptor [K04264]
P2ry1 (25265): P2Y purinoceptor 1 [K04270]
P2ry12 (64803): P2Y purinoceptor 12 [K04298]
Prkaca (25636): cAMP-dependent protein kinase catalytic subunit alpha [K04345; EC 2.7.11.11]
Prkacb (293508): cAMP-dependent protein kinase catalytic subunit beta [K04345; EC 2.7.11.11]
Rasgrp1 (29434): RAS guanyl-releasing protein 1 [K04350]
Rap1a (295347): ras-related protein Rap-1A [K04353]
Mapk1 (116590): mitogen-activated protein kinase 1 [K04371; EC 2.7.11.24]
Mapk3 (50689): mitogen-activated protein kinase 3 [K04371; EC 2.7.11.24]
Mapk13 (29513): mitogen-activated protein kinase 13 [K04441; EC 2.7.11.24]
Mapk12 (60352): mitogen-activated protein kinase 12 [K04441; EC 2.7.11.24]
Mapk11 (689314): mitogen-activated protein kinase 11 [K04441; EC 2.7.11.24]
Mapk14 (81649): mitogen-activated protein kinase 14 [K04441; EC 2.7.11.24]
Akt1 (24185): RAC-alpha serine/threonine-protein kinase [K04456; EC 2.7.11.1]
Akt2 (25233): RAC-beta serine/threonine-protein kinase [K04456; EC 2.7.11.1]
Akt3 (29414): RAC-gamma serine/threonine-protein kinase [K04456; EC 2.7.11.1]
Rhoa (117273): transforming protein RhoA [K04513]
Rhoal1 (297173): ras homolog gene family, member A [K04513]
Rock1 (81762): rho-associated protein kinase 1 [K04514; EC 2.7.11.39]
Gnai3 (25643): guanine nucleotide-binding protein G(i) subunit alpha [K04630]
Gnai1 (25686): guanine nucleotide-binding protein G(i) subunit alpha-1 [K04630]
Gnai2 (81664): guanine nucleotide-binding protein G(i) subunit alpha-2 [K04630]
Gnas (24896): SCG6 (secretogranin VI) isoform SCG6 precursor [K04632]
Gnaq (81666): guanine nucleotide-binding protein G(q) subunit alpha [K04634]
Gna13 (303634): guanine nucleotide-binding protein subunit alpha-13 [K04639]
Itpr1 (25262): inositol 1,4,5-trisphosphate receptor type 1 isoform 3 [K04958]
Itpr2 (81678): inositol 1,4,5-trisphosphate receptor type 2 [K04959]
Itpr3 (25679): inositol 1,4,5-trisphosphate receptor type 3 [K04960]
P2rx1 (25505): P2X purinoceptor 1 isoform 1 [K05215]
Actg1l1 (100361457): actin [K05692]
Potef-ps1 (120098222): POTE ankyrin domain family member F [K05692]
Actg1 (287876): actin, cytoplasmic 2 [K05692]
Actb (81822): actin, cytoplasmic 1 [K05692]
Fyn (25150): tyrosine-protein kinase Fyn [K05703; EC 2.7.10.2]
Src (83805): proto-oncogene tyrosine-protein kinase Src [K05704; EC 2.7.10.2]
Itgb1 (24511): integrin beta-1 precursor [K05719]
Arhgap35 (306400): rho GTPase-activating protein 35 [K05732]
Lyn (81515): tyrosine-protein kinase Lyn isoform A [K05854; EC 2.7.10.2]
Syk (25155): tyrosine-protein kinase SYK [K05855; EC 2.7.10.2]
Plcb1 (24654): 1-phosphatidylinositol 4,5-bisphosphate phosphodiesterase beta-1 [K05858; EC 3.1.4.11]
Plcb4 (25031): 1-phosphatidylinositol 4,5-bisphosphate phosphodiesterase beta-4 [K05858; EC 3.1.4.11]
Plcb3 (29322): 1-phosphatidylinositol 4,5-bisphosphate phosphodiesterase beta-3 [K05858; EC 3.1.4.11]
Plcb2 (85240): 1-phosphatidylinositol 4,5-bisphosphate phosphodiesterase beta-2 [K05858; EC 3.1.4.11]
Plcg2 (29337): 1-phosphatidylinositol 4,5-bisphosphate phosphodiesterase gamma-2 [K05859; EC 3.1.4.11]
Prkci (84006): protein kinase C iota type [K06069; EC 2.7.11.13]
Col1a1 (29393): collagen alpha-1(I) chain precursor [K06236]
Col1a2 (84352): collagen alpha-2(I) chain precursor [K06236]
Gp5 (25259): platelet glycoprotein V precursor [K06260]
Gp1ba (691992): platelet glycoprotein Ib alpha chain precursor [K06261]
Gp1bb (116727): platelet glycoprotein Ib beta chain precursor [K06262]
Gp9 (502858): platelet glycoprotein IX precursor [K06263]
Gp6 (684555): platelet glycoprotein VI [K06264]
Dlg5l1 (100363225): disks large homolog 5-like isoform X1 [K06269; EC 3.1.3.16]
Ppp1ca (24668): serine/threonine-protein phosphatase PP1-alpha catalytic subunit [K06269; EC 3.1.3.16]
Ppp1cc (24669): serine/threonine-protein phosphatase PP1-gamma catalytic subunit isoform 1 [K06269; EC 3.1.3.16]
Ppp1cb (25594): serine/threonine-protein phosphatase PP1-beta catalytic subunit [K06269; EC 3.1.3.16]
Ppp1r12a (116670): protein phosphatase 1 regulatory subunit 12A [K06270]
Tln1 (313494): talin-1 [K06271]
Tln2 (315776): talin-2 isoform X1 [K06271]
Vasp (361517): vasodilator-stimulated phosphoprotein [K06274]
134481532: low affinity immunoglobulin gamma Fc region receptor III isoform X1 [K06472]
Fcgr2al1 (498276): Fc gamma receptor 2A like 1 [K06472]
Itga2b (685269): integrin alpha-IIb [K06476]
Itga2 (170921): integrin alpha-2 [K06481]
Itgb3 (29302): integrin beta-3 precursor [K06493]
Lcp2 (155918): lymphocyte cytosolic protein 2 [K07361]
Btk (367901): tyrosine-protein kinase BTK [K07370; EC 2.7.10.2]
Prkg1 (54286): cGMP-dependent protein kinase 1 [K07376; EC 2.7.11.12]
Arhgef12 (367072): rho guanine nucleotide exchange factor 12 [K07532]
Rap1b (171337): ras-related protein Rap-1b [K07836]
Fcer1g (25441): high affinity immunoglobulin epsilon receptor subunit gamma precursor [K07983]
Adcy1 (305509): adenylate cyclase type 1 [K08041; EC 4.6.1.1]
Adcy2 (81636): adenylate cyclase type 2 [K08042; EC 4.6.1.1]
Adcy3 (64508): adenylate cyclase type 3 [K08043; EC 4.6.1.1]
Adcy4 (54223): adenylate cyclase type 4 [K08044; EC 4.6.1.1]
Adcy5 (64532): adenylate cyclase type 5 [K08045; EC 4.6.1.1]
Adcy6 (25289): adenylate cyclase type 6 isoform 2 [K08046; EC 4.6.1.1]
Adcy7 (84420): adenylate cyclase type 7 [K08047; EC 4.6.1.1]
Adcy8 (29241): adenylate cyclase type 8 [K08048; EC 4.6.1.1]
Adcy9 (302950): adenylate cyclase type 9 [K08049; EC 4.6.1.1]
Snap23 (64630): synaptosomal-associated protein 23 [K08508]
Vamp8 (83730): vesicle-associated membrane protein 8 [K08512]
Adamts13 (102554393): A disintegrin and metalloproteinase with thrombospondin motifs 13 isoform X1 [K08627; EC 3.4.24.87]
Gucy1a1 (497757): guanylate cyclase soluble subunit alpha-1 [K12318; EC 4.6.1.2]
Gucy1a2 (66012): guanylate cyclase soluble subunit alpha-2 [K12318; EC 4.6.1.2]
Gucy1b1 (25202): guanylate cyclase soluble subunit beta-1 [K12319; EC 4.6.1.2]
Gucy1b2 (25206): guanylate cyclase soluble subunit beta-2 isoform 2 [K12319; EC 4.6.1.2]
Arhgef1 (60323): rho guanine nucleotide exchange factor 1 [K12330]
Rasgrp2 (361714): RAS guanyl-releasing protein 2 [K12361]
Myl12a (501203): myosin regulatory light chain RLC-A [K12757]
Myl12b (50685): myosin regulatory light chain 12B [K12757]
Nos3 (24600): nitric oxide synthase, endothelial [K13242; EC 1.14.13.39]
Orai1 (304496): calcium release-activated calcium channel protein 1 [K16056]
Stim1 (361618): stromal interaction molecule 1 precursor [K16059]
Pla2g4a (24653): cytosolic phospholipase A2 [K16342; EC 3.1.1.4]
Pla2g4e (296091): cytosolic phospholipase A2 epsilon isoform X1 [K16342; EC 3.1.1.4]
Pla2g4b (311341): cytosolic phospholipase A2 beta [K16342; EC 3.1.1.4]
Pla2g4c (691810): phospholipase A2, group IVC [K16342; EC 3.1.1.4]
Pla2g4d (691905): cytosolic phospholipase A2 delta [K16342; EC 3.1.1.4]
Pla2g4f (691907): cytosolic phospholipase A2 zeta [K16342; EC 3.1.1.4]
Fermt3 (309186): fermitin family homolog 3 [K17084]
Rock2 (25537): rho-associated protein kinase 2 [K17388; EC 2.7.11.39]
Apbb1ip (307171): amyloid beta A4 precursor protein-binding family B member 1-interacting protein [K17704]
Prkcz (25522): protein kinase C zeta type [K18952; EC 2.7.11.13]
Prkg2 (25523): cGMP-dependent protein kinase 2 [K19477; EC 2.7.11.12]
Col3a1 (84032): collagen alpha-1(III) chain precursor [K19720]
Pik3r6 (497932): phosphoinositide 3-kinase regulatory subunit 6 [K21290]
